L-asparagine biosynthesis in Trabulsiella guamensis ATCC 49490

Class: Amino-acid biosynthesis. Proteins placed by automatic annotation (unreviewed entries).

Sub-pathway: L-asparagine from L-aspartate (ammonia route)
Step 1 of 1: aspartate--ammonia ligase (EC 6.3.1.1). Genes: asnA (GTGU_04032, A0A084ZR22)
  L-aspartate + NH4(+) + ATP = L-asparagine + AMP + diphosphate + H(+) [RHEA:11372]
